One subsystem of EMBL GEMs Pseudooctadecabacter jejudonensis CECT 8397, a genome-scale metabolic model of Pseudooctadecabacter jejudonensis CECT 8397: 10 reactions and 11 genes.
The model file names no subsystems; reactions are grouped by the subsystem or pathway that their identifiers have in BiGG, VMH, KEGG or MetaCyc, so a group may be only a fragment of its pathway.

1. D-serine dehydrogenase
   NADP+ + D-Serine ⇌ 2-Aminomalonate semialdehyde + H+ + NADPH  (cytosol)
   Genes: WP_085863782.1

2. L-serine dehydrogenase, EC 1.1.1.276
   NADP+ + L-Serine ⇌ 2-Aminomalonate semialdehyde + H+ + NADPH  (cytosol)
   Genes: WP_085863782.1

3. Glycerate kinase, EC 2.7.1.31
   ATP + (R)-Glycerate → D-Glycerate 2-phosphate + ADP + H+  (cytosol)
   Genes: WP_085864771.1

4. Phosphoglycerate dehydrogenase, EC 1.1.1.95
   3-Phospho-D-glycerate + NAD+ → 3-Phosphohydroxypyruvate + H+ + NADH  (cytosol)
   Genes: WP_085863872.1

5. Phosphoserine transaminase, EC 2.6.1.52
   3-Phosphohydroxypyruvate + L-Glutamate → 2-Oxoglutarate + O-Phospho-L-serine  (cytosol)
   Genes: WP_085863871.1

6. Phosphoserine phosphatase (L-serine), EC 3.1.3.3
   H2O + O-Phospho-L-serine → Phosphate + L-Serine  (cytosol)
   Genes: WP_085864283.1

7. Glycine hydroxymethyltransferase, reversible, EC 2.1.2.1
   L-Serine + 5,6,7,8-Tetrahydrofolate ⇌ Glycine + H2O + 5,10-Methylenetetrahydrofolate  (cytosol)
   Genes: WP_085864588.1

8. Glycine C-acetyltransferase, EC 2.3.1.37
   Acetyl-CoA + Glycine ⇌ L-2-Amino-3-oxobutanoate + CoA  (cytosol)
   Genes: WP_085863599.1

9. L-serine deaminase, EC 4.3.1.19
   L-Serine → Ammonium + Pyruvate  (cytosol)
   Genes: WP_085863489.1 or WP_085863865.1 or WP_085864263.1

10. L-threonine dehydrogenase, EC 1.1.1.103
   NAD+ + L-Threonine → L-2-Amino-3-oxobutanoate + H+ + NADH  (cytosol)
   Genes: WP_085863598.1

Subsystem: Glycine and Serine Metabolism